Phosphatidylinositol signaling pathway in Agrilus planipennis

Class: Signal transduction. Proteins placed by automatic annotation (unreviewed entries).

Other members. Genes: LOC108740740 (A0A7F5R7Q7)
